A KEGG organism pathway
Organism: Sulfurimonas xiamenensis (Prokaryotes > Bacteria > Campylobacterota > Sulfurimonas)
Projected from a reference pathway through KEGG orthologs, so not all of it need apply to this organism.
Only part of this genome's gene assignments is listed here.

Genes
ligA (FJR47_06300): NAD-dependent DNA ligase LigA [K01972; EC 6.5.1.2]
dnaE (FJR47_04120): DNA polymerase III subunit alpha [K02337; EC 2.7.7.7]
FJR47_00015: DNA polymerase III subunit beta [K02338; EC 2.7.7.7]
FJR47_02270: hypothetical protein [K02340; EC 2.7.7.7]
FJR47_07640: DNA polymerase III subunit delta' [K02341; EC 2.7.7.7]
FJR47_06765: 3'-5' exonuclease [K02342; EC 2.7.7.7]
FJR47_07325: 3'-5' exonuclease [K02342; EC 2.7.7.7]
FJR47_07215: DNA polymerase III subunit gamma/tau [K02343; EC 2.7.7.7]
FJR47_07695: single-stranded DNA-binding protein [K03111]
FJR47_06695: DNA mismatch repair protein [K03555]
FJR47_03135: exodeoxyribonuclease VII large subunit [K03601; EC 3.1.11.6]
xseB (FJR47_03510): exodeoxyribonuclease VII small subunit [K03602; EC 3.1.11.6]
FJR47_01820: ATP-dependent helicase [K03657; EC 5.6.2.4]
FJR47_02715: ATP-dependent helicase [K03657; EC 5.6.2.4]
FJR47_03410: ATP-dependent helicase [K03657; EC 5.6.2.4]
recJ (FJR47_09540): single-stranded-DNA-specific exonuclease [K07462; EC 3.1.-.-]
FJR47_08190: 3'-5' exonuclease [K10857; EC 3.1.11.-]

Name of this pathway: Mismatch repair - Sulfurimonas xiamenensis
KEGG pathway suln03430
Class: Genetic Information Processing > Replication and repair
